# Ubiquinone and other terpenoid-quinone biosynthesis - Hypericibacter adhaerens
KEGG pathway hadh00130
Organism: Hypericibacter adhaerens (Prokaryotes > Bacteria > Alphaproteobacteria > Hypericibacter)
Derived from the reference map by orthology, which does not show that the pathway is active here.
Class: Metabolism > Metabolism of cofactors and vitamins

[Ubiquinone biosynthesis, prokaryotes, chorismate (+ polyprenyl-PP) => ubiquinol (module M00117, partly present)]
Step 1: Chorismate <=> 4-Hydroxybenzoate. Reaction R01302. No gene is listed for this step.
Step 2: 4-Hydroxybenzoate + all-trans-Polyprenyl diphosphate => 4-Hydroxy-3-polyprenylbenzoate. all-trans-Polyprenyl diphosphate + 4-Hydroxybenzoate <=> 4-Hydroxy-3-polyprenylbenzoate + Diphosphate (R05000, EC 2.5.1.39). Catalysed by 4-hydroxybenzoate polyprenyltransferase: ubiA (FRZ61_07640).
Step 3: 4-Hydroxy-3-polyprenylbenzoate => 2-Polyprenylphenol. 2-Polyprenylphenol + CO2 <=> 4-Hydroxy-3-polyprenylbenzoate (R04985, EC 4.1.1.98). Catalysed by 4-hydroxy-3-polyprenylbenzoate decarboxylase: FRZ61_07570; flavin prenyltransferase: ubiX (FRZ61_39830).
Step 4: 2-Polyprenylphenol => 2-Polyprenyl-6-hydroxyphenol. Reaction R08768. No gene is listed for this step.
Step 5: 2-Polyprenyl-6-hydroxyphenol => 2-Polyprenyl-6-methoxyphenol. 2-Polyprenyl-6-hydroxyphenol + S-Adenosyl-L-methionine <=> 2-Polyprenyl-6-methoxyphenol + S-Adenosyl-L-homocysteine (R08769, EC 2.1.1.222). Catalysed by 2-polyprenyl-6-hydroxyphenyl methylase / 3-demethylubiquinone-9 3-methyltransferase: ubiG (FRZ61_42280).
Step 6: 2-Polyprenyl-6-methoxyphenol => 2-Methoxy-6-all-trans-polyprenyl-1,4-benzoquinol. 2-Polyprenyl-6-methoxyphenol + Oxygen <=> 2-Methoxy-6-all-trans-polyprenyl-1,4-benzoquinol + H2O (R12658, EC 1.14.13.-). Catalysed by 2-octaprenyl-6-methoxyphenol hydroxylase: FRZ61_51070.
Step 7: 2-Methoxy-6-all-trans-polyprenyl-1,4-benzoquinol => 5-Methoxy-2-methyl-3-(all-trans-polyprenyl)benzene-1,4-diol. S-Adenosyl-L-methionine + 2-Methoxy-6-all-trans-polyprenyl-1,4-benzoquinol <=> S-Adenosyl-L-homocysteine + 5-Methoxy-2-methyl-3-(all-trans-polyprenyl)benzene-1,4-diol (R09737, EC 2.1.1.201). Catalysed by demethylmenaquinone methyltransferase / 2-methoxy-6-polyprenyl-1,4-benzoquinol methylase: ubiE (FRZ61_52750).
Step 8: 5-Methoxy-2-methyl-3-(all-trans-polyprenyl)benzene-1,4-diol => 3-Demethylubiquinol. 5-Methoxy-2-methyl-3-(all-trans-polyprenyl)benzene-1,4-diol + Reduced acceptor + Oxygen <=> 3-Demethylubiquinol + Acceptor + H2O (R12067, EC 1.14.99.60). Catalysed by 3-demethoxyubiquinol 3-hydroxylase: coq7 (FRZ61_43850).
Step 9: 3-Demethylubiquinol => Ubiquinol. S-Adenosyl-L-methionine + 3-Demethylubiquinol <=> S-Adenosyl-L-homocysteine + Ubiquinol (R12657, EC 2.1.1.64). Catalysed by 2-polyprenyl-6-hydroxyphenyl methylase / 3-demethylubiquinone-9 3-methyltransferase: ubiG.

[Further reactions]
- Demethylmenaquinol => Menaquinol. Demethylmenaquinol + S-Adenosyl-L-methionine <=> Menaquinol + S-Adenosyl-L-homocysteine (R09736, EC 2.1.1.163). Catalysed by demethylmenaquinone methyltransferase / 2-methoxy-6-polyprenyl-1,4-benzoquinol methylase: ubiE.
- Phylloquinone => Phylloquinol. Phylloquinone + NADH + H+ <=> Phylloquinol + NAD+ (R03816, EC 1.6.5.2). Catalysed by NAD(P)H dehydrogenase (quinone): FRZ61_09180; NAD(P)H dehydrogenase (quinone): FRZ61_00950.
- Links 2-Polyprenyl-3-methyl-6-methoxy-1,4-benzoquinone and 2-Polyprenyl-3-methyl-5-hydroxy-6-methoxy-1,4-benzoquinone. 2-Polyprenyl-3-methyl-6-methoxy-1,4-benzoquinone + Reduced acceptor + Oxygen <=> 2-Polyprenyl-3-methyl-5-hydroxy-6-methoxy-1,4-benzoquinone + Acceptor + H2O (R08775, EC 1.14.13.-). Catalysed by 3-demethoxyubiquinol 3-hydroxylase: coq7.
- Menaquinone => Menaquinol. Menaquinone + H+ + NADH <=> Menaquinol + NAD+ (R02964, EC 1.6.5.2). Catalysed by NAD(P)H dehydrogenase (quinone): FRZ61_09180; NAD(P)H dehydrogenase (quinone): FRZ61_00950.
- 3-(4-Hydroxyphenyl)pyruvate => Homogentisate. 3-(4-Hydroxyphenyl)pyruvate + Oxygen <=> Homogentisate + CO2 (R02521, EC 1.13.11.27). Catalysed by 4-hydroxyphenylpyruvate dioxygenase: hppD (FRZ61_12820).
- 2-Polyprenyl-6-methoxyphenol + Oxygen <=> 2-Polyprenyl-6-methoxy-1,4-benzoquinone + H2O (R08773, EC 1.14.13.-). Catalysed by 2-octaprenyl-6-methoxyphenol hydroxylase: FRZ61_51070.
- 2-Polyprenyl-6-methoxy-1,4-benzoquinone + S-Adenosyl-L-methionine <=> 2-Polyprenyl-3-methyl-6-methoxy-1,4-benzoquinone + S-Adenosyl-L-homocysteine (R08774). Catalysed by demethylmenaquinone methyltransferase / 2-methoxy-6-polyprenyl-1,4-benzoquinol methylase: ubiE.
